Organism: Homo sapiens

Components:
LYPLA1 (Acyl-protein thioesterase 1, UniProt O75608)
ARHGEF16 (Rho guanine nucleotide exchange factor 16, UniProt Q5VV41)

hu.MAP: huMAP3_13859.1
Evidence: machine learning method evidence used in automatic assertion (ECO:0008004)

Complex: Predicted complex ARHGEF16-LYPLA1
Complex Portal accession: CPX-18913